# Folate transport and metabolism - Brevibacterium linens BS258
KEGG pathway bly04981
Organism: Brevibacterium linens BS258 (Prokaryotes > Bacteria > Actinomycetota > Brevibacterium)
Derived from the reference map by orthology, which does not show that the pathway is active here.
Class: Organismal Systems > Digestive system

[Genes]
* A2T55_14585: hypothetical protein [K01934; EC 6.3.3.2]
* A2T55_01315: serine hydroxymethyltransferase [K00600; EC 2.1.2.1]
* A2T55_06110: serine hydroxymethyltransferase [K00600; EC 2.1.2.1]
* A2T55_13075: homocysteine methyltransferase [K00544; EC 2.1.1.5]
* A2T55_04575: homocysteine S-methyltransferase [K00547; EC 2.1.1.10]
